Myo-inositol biosynthesis in Aspergillus pseudonomiae

Class: Polyol metabolism. Proteins placed by automatic annotation (unreviewed entries).

Sub-pathway: myo-inositol from D-glucose 6-phosphate
Step 1 of 2: inositol-3-phosphate synthase (EC 5.5.1.4). Genes: BDV37DRAFT_278616 (A0A5N7DQD1)
  D-glucose 6-phosphate = 1D-myo-inositol 3-phosphate [RHEA:10716]
Step 2 of 2: inositol-phosphate phosphatase (EC 3.1.3.25). Genes: BDV37DRAFT_266518 (A0A5N7CT31), BDV37DRAFT_220034 (A0A5N7D0G5)
  a myo-inositol phosphate + H2O = myo-inositol + phosphate [RHEA:24056]
